Myo-inositol degradation into D-glucuronate in Aspergillus eucalypticola CBS 122712

Class: Polyol metabolism. Proteins placed by automatic annotation (unreviewed entries).

Sub-pathway: D-glucuronate from myo-inositol
Step 1 of 1: inositol oxygenase (EC 1.13.99.1). Genes: BO83DRAFT_363804 (A0A317VDW0)
  myo-inositol + O2 = D-glucuronate + H2O + H(+) [RHEA:23696]
